Pathway: Phagosome - Gossypium arboreum (tree cotton)
KEGG pathway gab04145
Organism: Gossypium arboreum (tree cotton) (Eukaryotes > Plants > Eudicots > Mallow family)
The steps and any description are KEGG's general ones. This genome's genes are matched to them by orthology.
Class: Cellular Processes > Transport and catabolism

[Interactions and regulation (reference wiring, genes placed by orthology)]
  108454687 [RAB5A]/108482446 [RAB5A] binds 108467210 [PIK3C3].
  108454214 [RAB7A] group (108454214 [RAB7A], 108476418 [RAB7A], 108478392 [RAB7A], 108480597 [RAB7A], 108485652 [RAB7A], 108489461 [RAB7A]) binds the complex of 108451297 [TUBA] group (108451297 [TUBA], 108452913 [TUBA], 108454686 [TUBA], 108460207 [TUBA], 108460255 [TUBA], 108460300 [TUBA], 108473696 [TUBA], 108475898 [TUBA], 108476092 [TUBA], 108486249 [TUBA], 108489444 [TUBA]) + 108449924 [TUBB] group (108449924 [TUBB], 108453071 [TUBB], 108453077 [TUBB], 108455713 [TUBB], 108456803 [TUBB], 108457378 [TUBB], 108460828 [TUBB], 108469527 [TUBB], 108469669 [TUBB], 108469797 [TUBB], 108470090 [TUBB], 108473734 [TUBB], 108482918 [TUBB], 108483091 [TUBB], 108483227 [TUBB], 108483311 [TUBB], 108486209 [TUBB], 108486536 [TUBB], 108489179 [TUBB]).
  108451297 [TUBA] group binds 108449924 [TUBB] group.

[Genes]
  108467210: phosphatidylinositol 3-kinase, root isoform [K00914; EC 2.7.1.137]
  108451515: 1-phosphatidylinositol-3-phosphate 5-kinase FAB1A-like [K00921; EC 2.7.1.150]
  108453098: 1-phosphatidylinositol-3-phosphate 5-kinase FAB1A-like isoform X1 [K00921; EC 2.7.1.150]
  108454662: 1-phosphatidylinositol-3-phosphate 5-kinase FAB1B-like [K00921; EC 2.7.1.150]
  108456832: putative 1-phosphatidylinositol-3-phosphate 5-kinase FAB1D [K00921; EC 2.7.1.150]
  108464292: putative 1-phosphatidylinositol-3-phosphate 5-kinase FAB1C isoform X1 [K00921; EC 2.7.1.150]
  108466927: putative 1-phosphatidylinositol-3-phosphate 5-kinase FAB1C [K00921; EC 2.7.1.150]
  108472807: 1-phosphatidylinositol-3-phosphate 5-kinase FAB1B-like [K00921; EC 2.7.1.150]
  108479199: LOW QUALITY PROTEIN: putative 1-phosphatidylinositol-3-phosphate 5-kinase FAB1D [K00921; EC 2.7.1.150]
  108486203: LOW QUALITY PROTEIN: 1-phosphatidylinositol-3-phosphate 5-kinase FAB1A-like [K00921; EC 2.7.1.150]
  108488339: 1-phosphatidylinositol-3-phosphate 5-kinase FAB1B-like [K00921; EC 2.7.1.150]
  108453748: cathepsin B-like isoform X1 [K01363; EC 3.4.22.1]
  108481537: zingipain-1-like [K01365; EC 3.4.22.15]
  108469661: dynamin-2A-like [K01528; EC 3.6.5.5]
  108489343: dynamin-2B [K01528; EC 3.6.5.5]
  108457908: V-type proton ATPase subunit H-like [K02144]
  108452965: V-type proton ATPase catalytic subunit A [K02145; EC 7.1.2.2]
  108489074: V-type proton ATPase catalytic subunit A [K02145; EC 7.1.2.2]
  108454319: V-type proton ATPase subunit d2 [K02146]
  108457645: V-type proton ATPase subunit C [K02148]
  108471116: V-type proton ATPase subunit C-like [K02148]
  108470588: V-type proton ATPase subunit D-like [K02149]
  108467927: V-type proton ATPase subunit F-like [K02151]
  108458204: V-type proton ATPase subunit G1-like [K02152]
  108450811: V-type proton ATPase subunit e1-like [K02153]
  108468050: V-type proton ATPase subunit e1 [K02153]
  108463966: V-type proton ATPase subunit a3 [K02154]
  108457521: V-type proton ATPase subunit c2 [K02155]
  108464617: V-type proton ATPase 16 kDa proteolipid subunit-like [K02155]
  108470874: V-type proton ATPase subunit c2 [K02155]
  108451813: rac-like GTP-binding protein ARAC11 isoform X1 [K04392]
  108455747: rac-like GTP-binding protein ARAC7 [K04392]
  108459371: rac-like GTP-binding protein 5 [K04392]
  108460519: rac-like GTP-binding protein 5 [K04392]
  108467137: rac-like GTP-binding protein ARAC3 [K04392]
  108486283: rac-like GTP-binding protein RAC1 [K04392]
  108452732: protein transport protein Sec61 subunit gamma-1-like [K07342]
  108459391: protein transport protein Sec61 subunit gamma [K07342]
  108451297: tubulin alpha-3 chain [K07374]
  108452913: tubulin alpha-4 chain [K07374]
  108454686: tubulin alpha chain-like [K07374]
  108460207: tubulin alpha-3 chain-like [K07374]
  108460255: tubulin alpha-2 chain [K07374]
  108460300: tubulin alpha-3 chain-like [K07374]
  108473696: tubulin alpha-3 chain-like [K07374]
  108475898: tubulin alpha-4 chain-like [K07374]
  108476092: tubulin alpha-1 chain [K07374]
  108486249: tubulin alpha-3 chain [K07374]
  108489444: tubulin alpha-3 chain-like [K07374]
  108449924: tubulin beta-4 chain-like [K07375]
  108453071: tubulin beta-6 chain-like [K07375]
  108453077: tubulin beta-5 chain [K07375]
  108455713: tubulin beta chain-like [K07375]
  108456803: tubulin beta-8 chain [K07375]
  108457378: tubulin beta-2 chain [K07375]
  108460828: tubulin beta-6 chain-like [K07375]
  108469527: tubulin beta-7 chain-like [K07375]
  108469669: tubulin beta-5 chain-like [K07375]
  108469797: tubulin beta-9 chain [K07375]
  108470090: tubulin beta chain-like [K07375]
  108473734: tubulin beta-5 chain [K07375]
  108482918: tubulin beta-8 chain [K07375]
  108483091: tubulin beta-7 chain [K07375]
  108483227: tubulin beta-9 chain-like [K07375]
  108483311: tubulin beta-9 chain-like [K07375]
  108486209: tubulin beta-6 chain [K07375]
  108486536: tubulin beta-8 chain-like [K07375]
  108489179: tubulin beta-2 chain-like [K07375]
  108454687: ras-related protein RHN1-like [K07887]
  108482446: ras-related protein Rab5-like [K07887]
  108454214: ras-related protein Rab7-like [K07897; EC 3.6.5.2]
  108476418: ras-related protein Rab7 [K07897; EC 3.6.5.2]
  108478392: ras-related protein Rab7-like [K07897; EC 3.6.5.2]
  108480597: ras-related protein Rab7 isoform X2 [K07897; EC 3.6.5.2]
  108485652: ras-related protein Rab7-like isoform X1 [K07897; EC 3.6.5.2]
  108489461: ras-related protein Rab7-like isoform X1 [K07897; EC 3.6.5.2]
  108451287: calnexin homolog [K08054]
  108456961: calnexin homolog [K08054]
  108477400: calnexin homolog isoform X1 [K08054]
  108478338: calnexin homolog isoform X1 [K08054]
  108454242: calreticulin-like [K08057]
  108461522: calreticulin-3-like [K08057]
  108463778: calreticulin [K08057]
  108463779: calreticulin-like [K08057]
  108473954: calreticulin-like [K08057]
  108476335: calreticulin-3 [K08057]
  108486275: phosphoinositide 3-kinase regulatory subunit 4 [K08333; EC 2.7.11.1]
  108469774: beclin [K08334]
  108458377: ubiquitin-like protein ATG12 isoform X1 [K08336]
  108450304: ubiquitin-like modifier-activating enzyme atg7 isoform X1 [K08337]
  108466016: autophagy-related protein 5 [K08339]
  108450250: autophagy-related protein 8C [K08341]
  108454490: autophagy-related protein 8f isoform X1 [K08341]
  108457993: autophagy-related protein 8f-like [K08341]
  108461794: autophagy-related protein 8C-like isoform X1 [K08341]
  108462868: autophagy-related protein 8A-like [K08341]
  108465510: autophagy-related protein 8f-like [K08341]
  108467820: autophagy-related protein 8f [K08341]
  108472438: autophagy-related protein 8i-like [K08341]
  108475650: autophagy-related protein 8i-like isoform X1 [K08341]
  108477190: autophagy-related protein 8c-like [K08341]
  108487375: autophagy-related protein 8C [K08341]
  108479516: cysteine protease ATG4 [K08342; EC 3.4.22.-]
  108454393: autophagy-related protein 3 [K08343]
  108469342: autophagy-related protein 3-like [K08343]
  108450761: syntaxin 18 [K08492]
  108470108: vesicle-associated membrane protein 721-like [K08515]
  108470631: 25.3 kDa vesicle transport protein-like [K08517]
  108478806: 25.3 kDa vesicle transport protein [K08517]
  108455746: uncharacterized protein LOC108455746 [K10418]
  108466587: uncharacterized protein LOC108466587 [K10418]
  108472083: uncharacterized protein LOC108472083 [K10418]
  108485566: uncharacterized protein LOC108485566 [K10418]
  108486366: uncharacterized protein LOC108486366 [K10418]
  108487806: uncharacterized protein LOC108487806 [K10418]
  108489441: dynein light chain 1, cytoplasmic-like [K10418]
  128290596: uncharacterized protein LOC128290596 [K10418]
  108451779: uncharacterized protein LOC108451779 [K10956]
  108457348: autophagy-related protein 16-like [K17890]
  108486760: vacuolar protein sorting-associated protein 9A-like [K20131]
  108473645: vacuolar protein sorting-associated protein 11 [K20179]
  108453027: vacuolar protein sorting-associated protein 16 [K20180]
  108483593: vacuolar protein sorting-associated protein 18 [K20181]
  108460783: vacuolar protein sorting-associated protein 33A [K20182]
  108452471: voltage-gated hydrogen channel 1 [K22644]
  108476165: vacuolar fusion protein CCZ1, animal type [K27045]
